Molybdopterin biosynthesis in Martelella mediterranea DSM 17316

Class: Cofactor biosynthesis. Proteins placed by automatic annotation (unreviewed entries).

Member: molybdopterin synthase (EC 2.8.1.12). Genes: moaE (Mame_03270, A0A1U9Z4M8)
  2 [molybdopterin-synthase sulfur-carrier protein]-C-terminal-Gly-aminoethanethioate + cyclic pyranopterin phosphate + H2O = molybdopterin + 2 [molybdopterin-synthase sulfur-carrier protein]-C-terminal Gly-Gly + 2 H(+) [RHEA:26333]
Member: molybdopterin adenylyltransferase (EC 2.7.7.75). Genes: mog (Mame_04184, A0A1U9Z6X3)
  molybdopterin + ATP + H(+) = adenylyl-molybdopterin + diphosphate [RHEA:31331]
Member: molybdopterin molybdotransferase (EC 2.10.1.1). Genes: moeA (Mame_02748, A0A1U9Z2Z2)
  adenylyl-molybdopterin + molybdate = Mo-molybdopterin + AMP + H(+) [RHEA:35047]
Member: GTP 3',8-cyclase (EC 4.1.99.22). Genes: moaA_1 (Mame_04006, A0A1U9Z6L8), moaA_2 (Mame_04185, A0A1U9Z782)
  GTP + AH2 + S-adenosyl-L-methionine = (8S)-3',8-cyclo-7,8-dihydroguanosine 5'-triphosphate + 5'-deoxyadenosine + L-methionine + A + H(+) [RHEA:49576]
Member: cyclic pyranopterin monophosphate synthase (EC 4.6.1.17). Genes: moaC (Mame_02749, A0A1U9Z339)
  (8S)-3',8-cyclo-7,8-dihydroguanosine 5'-triphosphate = cyclic pyranopterin phosphate + diphosphate [RHEA:49580]
Other members. Genes: moaB (Mame_02158, A0A1U9Z1C0)
